Aminoacyl-tRNA biosynthesis - Prunus persica (peach)
KEGG pathway pper00970
Organism: Prunus persica (peach) (Eukaryotes > Plants > Eudicots > Rose family)
The steps and any description are KEGG's general ones. This genome's genes are matched to them by orthology.
Class: Genetic Information Processing > Translation

## Reactions
- L-Tyrosine => L-Tyrosyl-tRNA(Tyr). ATP + L-Tyrosine + tRNA(Tyr) <=> AMP + Diphosphate + L-Tyrosyl-tRNA(Tyr) (R02918, EC 6.1.1.1). Catalysed by tyrosyl-tRNA synthetase: 18777715, 18776471, 18793682.
- L-Alanine => L-Alanyl-tRNA. ATP + L-Alanine + tRNA(Ala) <=> AMP + Diphosphate + L-Alanyl-tRNA (R03038, EC 6.1.1.7). Catalysed by alanyl-tRNA synthetase: 18766931, 18791811.
- L-Arginine => L-Arginyl-tRNA(Arg). ATP + L-Arginine + tRNA(Arg) <=> AMP + Diphosphate + L-Arginyl-tRNA(Arg) (R03646, EC 6.1.1.19). Catalysed by arginyl-tRNA synthetase: 18770304.
- L-Asparagine => L-Asparaginyl-tRNA(Asn). ATP + L-Asparagine + tRNA(Asn) <=> AMP + Diphosphate + L-Asparaginyl-tRNA(Asn) (R03648, EC 6.1.1.22). Catalysed by asparaginyl-tRNA synthetase: 18768613, 18771790, 18777832, 18778225.
- L-Asparaginyl-tRNA(Asn) => L-Aspartyl-tRNA(Asn). L-Asparaginyl-tRNA(Asn) + L-Glutamate + Orthophosphate + ADP <=> L-Aspartyl-tRNA(Asn) + L-Glutamine + ATP + H2O (R04212, EC 6.3.5.6). Catalysed by aspartyl-tRNA(Asn)/glutamyl-tRNA(Gln) amidotransferase subunit A: 18782573; aspartyl-tRNA(Asn)/glutamyl-tRNA(Gln) amidotransferase subunit B: 18791435; aspartyl-tRNA(Asn)/glutamyl-tRNA(Gln) amidotransferase subunit C: 18791858.
- L-Cysteine => L-Cysteinyl-tRNA(Cys). ATP + L-Cysteine + tRNA(Cys) <=> AMP + Diphosphate + L-Cysteinyl-tRNA(Cys) (R03650, EC 6.1.1.16). Catalysed by cysteinyl-tRNA synthetase: 18790891, 18788910.
- L-Glutamine => Glutaminyl-tRNA. ATP + L-Glutamine + tRNA(Gln) <=> AMP + Diphosphate + Glutaminyl-tRNA (R03652, EC 6.1.1.18). Catalysed by glutaminyl-tRNA synthetase: 18789623.
- Glutaminyl-tRNA => L-Glutamyl-tRNA(Gln). Glutaminyl-tRNA + L-Glutamate + Orthophosphate + ADP <=> L-Glutamyl-tRNA(Gln) + L-Glutamine + ATP + H2O (R03905, EC 6.3.5.7). Catalysed by aspartyl-tRNA(Asn)/glutamyl-tRNA(Gln) amidotransferase subunit A: 18782573; aspartyl-tRNA(Asn)/glutamyl-tRNA(Gln) amidotransferase subunit B: 18791435; aspartyl-tRNA(Asn)/glutamyl-tRNA(Gln) amidotransferase subunit C: 18791858.
- Glycine => Glycyl-tRNA(Gly). ATP + Glycine + tRNA(Gly) <=> AMP + Diphosphate + Glycyl-tRNA(Gly) (R03654, EC 6.1.1.14). Catalysed by glycyl-tRNA synthetase: 18789002; glycyl-tRNA synthetase: 18784773.
- L-Histidine => L-Histidyl-tRNA(His). ATP + L-Histidine + tRNA(His) <=> AMP + Diphosphate + L-Histidyl-tRNA(His) (R03655, EC 6.1.1.21). Catalysed by histidyl-tRNA synthetase: 18767290, 18772454.
- L-Isoleucine => L-Isoleucyl-tRNA(Ile). ATP + L-Isoleucine + tRNA(Ile) <=> AMP + Diphosphate + L-Isoleucyl-tRNA(Ile) (R03656, EC 6.1.1.5). Catalysed by isoleucyl-tRNA synthetase: 18790727, 18791423.
- L-Leucine => L-Leucyl-tRNA. ATP + L-Leucine + tRNA(Leu) <=> AMP + Diphosphate + L-Leucyl-tRNA (R03657, EC 6.1.1.4). Catalysed by leucyl-tRNA synthetase: 18781380, 18792801.
- L-Lysine => L-Lysyl-tRNA. ATP + L-Lysine + tRNA(Lys) <=> AMP + Diphosphate + L-Lysyl-tRNA (R03658, EC 6.1.1.6). Catalysed by lysyl-tRNA synthetase, class II: 18772965, 18791431, 18791418.
- L-Methionine => L-Methionyl-tRNA. ATP + L-Methionine + tRNA(Met) <=> AMP + Diphosphate + L-Methionyl-tRNA (R03659, EC 6.1.1.10). Catalysed by methionyl-tRNA synthetase: 18767042, 18786630, 18769546, 18789904, 18785226.
- L-Methionyl-tRNA + 10-Formyltetrahydrofolate <=> Tetrahydrofolate + N-Formylmethionyl-tRNA (R03940, EC 2.1.2.9). Catalysed by methionyl-tRNA formyltransferase: 18783502.
- L-Phenylalanine => L-Phenylalanyl-tRNA(Phe). ATP + L-Phenylalanine + tRNA(Phe) <=> AMP + Diphosphate + L-Phenylalanyl-tRNA(Phe) (R03660, EC 6.1.1.20). Catalysed by phenylalanyl-tRNA synthetase alpha chain: 18767329, 18778793; phenylalanyl-tRNA synthetase beta chain: 18778107, 18777353.
- L-Proline => L-Prolyl-tRNA(Pro). ATP + L-Proline + tRNA(Pro) <=> AMP + Diphosphate + L-Prolyl-tRNA(Pro) (R03661, EC 6.1.1.15). Catalysed by prolyl-tRNA synthetase: 18777350, 18788218.
- L-Serine => L-Seryl-tRNA(Ser). ATP + L-Serine + tRNA(Ser) <=> AMP + Diphosphate + L-Seryl-tRNA(Ser) (R03662, EC 6.1.1.11). Catalysed by seryl-tRNA synthetase: 18774667, 18792407.
- L-Threonine => L-Threonyl-tRNA(Thr). ATP + L-Threonine + tRNA(Thr) <=> AMP + Diphosphate + L-Threonyl-tRNA(Thr) (R03663, EC 6.1.1.3). Catalysed by threonyl-tRNA synthetase: 18768877, 18766472, 18784196, 18788181.
- L-Tryptophan => L-Tryptophanyl-tRNA(Trp). ATP + L-Tryptophan + tRNA(Trp) <=> AMP + Diphosphate + L-Tryptophanyl-tRNA(Trp) (R03664, EC 6.1.1.2). Catalysed by tryptophanyl-tRNA synthetase: 18771103, 18771418, 18791307.
- L-Valine => L-Valyl-tRNA(Val). ATP + L-Valine + tRNA(Val) <=> AMP + Diphosphate + L-Valyl-tRNA(Val) (R03665, EC 6.1.1.9). Catalysed by valyl-tRNA synthetase: 18782419, 18784863, 18790338.
- L-Aspartate => L-Aspartyl-tRNA(Asp). tRNA(Asp) + L-Aspartate + ATP <=> L-Aspartyl-tRNA(Asp) + Diphosphate + AMP (R05577, EC 6.1.1.12). Catalysed by aspartyl-tRNA synthetase: 18766390; aspartyl-tRNA synthetase: 18788215.
- L-Glutamate => L-Glutamyl-tRNA(Glu). tRNA(Glu) + L-Glutamate + ATP <=> L-Glutamyl-tRNA(Glu) + Diphosphate + AMP (R05578, EC 6.1.1.17). Catalysed by glutamyl-tRNA synthetase: 18768048, 18771958.
- L-Serine => L-Seryl-tRNA(Sec). ATP + L-Serine + tRNA(Sec) <=> AMP + Diphosphate + L-Seryl-tRNA(Sec) (R08218, EC 6.1.1.11). Catalysed by seryl-tRNA synthetase: 18774667, 18792407.

## Other genes on the map
- trnA-UGC (9978777): tRNA-Ala [K14218]
- trnA-UGC (9978796): tRNA-Ala [K14218]
- trnR-UCU (9978695): tRNA-Arg [K14219]
- trnR-ACG (9978778): tRNA-Arg [K14219]
- trnR-ACG (9978795): tRNA-Arg [K14219]
- trnN-GUU (9978779): tRNA-Asn [K14220]
- trnN-GUU (9978794): tRNA-Asn [K14220]
- trnD-GUC (9978707): tRNA-Asp [K14221]
- trnC-GCA (9978704): tRNA-Cys [K14222]
- trnQ-UUG (9978690): tRNA-Gln [K14223]
- trnE-UUC (9978709): tRNA-Glu [K14224]
- trnG-GCC (9978715): tRNA-Gly [K14225]
- trnH-GUG (9978752): tRNA-His [K14226]
- trnI-GAU (9978776): tRNA-Ile [K14227]
- trnI-GAU (9978797): tRNA-Ile [K14227]
- trnL-UAA (9978724): tRNA-Leu [K14228]
- trnL-UAG (9978783): tRNA-Leu [K14228]
- trnL-CAA (9978772): tRNA-Leu [K14228]
- trnL-CAA (9978803): tRNA-Leu [K14228]
- trnK-UUU (9978687): tRNA-Lys [K14229]
- trnfM-CAU (9978716): tRNA-Met [K14230]
- trnM-CAU (9978730): tRNA-Met [K14230]
- trnI-CAU (9978770): tRNA-Ile [K14230]
- trnI-CAU (9978805): tRNA-Ile [K14230]
- trnF-GAA (9978725): tRNA-Phe [K14231]
- trnP-UGG (9978746): tRNA-Pro [K14232]
- trnS-UGA (9978713): tRNA-Ser [K14233]
- trnS-GCU (9978693): tRNA-Ser [K14233]
- trnS-GGA (9978721): tRNA-Ser [K14233]
- trnT-UGU (9978723): tRNA-Thr [K14234]
- trnT-GGU (9978710): tRNA-Thr [K14234]
- trnW-CCA (9978745): tRNA-Trp [K14235]
- trnY-GUA (9978708): tRNA-Tyr [K14236]
- trnV-UAC (9978729): tRNA-Val [K14237]
- trnV-GAC (9978775): tRNA-Val [K14237]
- trnV-GAC (9978798): tRNA-Val [K14237]
